One subsystem of Gut microbiome atlas model msp_0863, a genome-scale metabolic model of unclassified Lachnospiraceae (metagenomic species pangenome msp_0863): 36 reactions.
The model file names no subsystems; reactions are grouped by the subsystem or pathway that their identifiers have in BiGG, VMH, KEGG or MetaCyc, so a group may be only a fragment of its pathway.

- ATP + Acetyl-CoA + H2CO3 <=> ADP + Phosphate + H+ + Malonyl-CoA in the cytosol. Acetyl-CoA:carbon-dioxide ligase (ADP-forming) (EC 6.4.1.2), no gene assigned.
- Malonyl-CoA + ACP <=> CoA + Malonyl-acyl-carrierprotein- in the cytosol. malonyl-ACP:[acyl-carrier-protein] transferase (EC 2.3.1.0, 2.3.1.39, 2.3.1.85, 2.3.1.86), no gene assigned.
- H+ + Octanoyl-ACP + Malonyl-acyl-carrierprotein- => CO2 + 3-oxodecanoyl-acp + ACP in the cytosol. Octanoyl-[acyl-carrier protein]:malonyl-[acyl-carrier-protein] (EC 2.3.1.41, 2.3.1.85, 2.3.1.86, 2.3.1.179, 2.3.1.180), no gene assigned.
- NADPH + H+ + 3-oxodecanoyl-acp => NADP + (R)-3-Hydroxydecanoyl-[acyl-carrier protein] in the cytosol. (3R)-3-Hydroxydecanoyl-[acyl-carrier-protein]:NADP+ oxidoreductase (EC 1.1.1.100, 2.3.1.85, 2.3.1.86), no gene assigned.
- (R)-3-Hydroxydecanoyl-[acyl-carrier protein] <=> H2O + (2E)-Decenoyl-[acp] in the cytosol. (3R)-3-Hydroxybutanoyl-[acyl-carrier-protein] hydro-lyase (EC 2.3.1.85, 2.3.1.86, 4.2.1.58, 4.2.1.60, 4.2.1.61), no gene assigned.
- NADH + H+ + (2E)-Decenoyl-[acp] => NAD + Decanoyl-ACP in the cytosol. Decanoyl-[acyl-carrier protein]:malonyl-CoA (EC 1.3.1.9, 2.3.1.86), no gene assigned.
- H+ + Decanoyl-ACP + Malonyl-acyl-carrierprotein- => CO2 + 3-oxododecanoyl-acp + ACP in the cytosol. Decanoyl-[acyl-carrier protein]:malonyl-[acyl-carrier-protein] (EC 2.3.1.41, 2.3.1.85, 2.3.1.86, 2.3.1.179, 2.3.1.180), no gene assigned.
- NADPH + H+ + 3-oxododecanoyl-acp => NADP + D-3-Hydroxydodecanoyl-[acp] in the cytosol. (3R)-3-Hydroxydodecanoyl-[acyl-carrier-protein]:NADP+ oxidoreductase (EC 1.1.1.100, 2.3.1.85, 2.3.1.86), no gene assigned.
- D-3-Hydroxydodecanoyl-[acp] <=> H2O + (2E)-Dodecenoyl-[acp] in the cytosol. (3R)-3-Hydroxybutanoyl-[acyl-carrier-protein] hydro-lyase (EC 2.3.1.85, 2.3.1.86, 4.2.1.58, 4.2.1.60, 4.2.1.61), no gene assigned.
- NADH + H+ + (2E)-Dodecenoyl-[acp] => NAD + Dodecanoyl-ACP in the cytosol. Dodecanoyl-[acyl-carrier protein]:malonyl-CoA (EC 1.3.1.9, 2.3.1.86), no gene assigned.
- H+ + Dodecanoyl-ACP + Malonyl-acyl-carrierprotein- => CO2 + 3-oxotetradecanoyl-acp + ACP in the cytosol. dodecanoyl-[acyl-carrier-protein]:malonyl-[acyl-carrier-protein] (EC 2.3.1.41, 2.3.1.85, 2.3.1.86, 2.3.1.179, 2.3.1.180), no gene assigned.
- NADPH + H+ + 3-oxotetradecanoyl-acp => NADP + HMA in the cytosol. (3R)-3-Hydroxytetradecanoyl-[acyl-carrier-protein]:NADP+ (EC 1.1.1.100, 2.3.1.85, 2.3.1.86), no gene assigned.
- HMA <=> H2O + (2E)-Tetradecenoyl-[acp] in the cytosol. (3R)-3-Hydroxypalmitoyl-[acyl-carrier-protein] hydro-lyase (EC 2.3.1.85, 2.3.1.86, 4.2.1.61), no gene assigned.
- NADH + H+ + (2E)-Tetradecenoyl-[acp] => NAD + Myristoyl-ACP in the cytosol. Tetradecanoyl-[acyl-carrier protein]:malonyl-CoA (EC 1.3.1.9, 2.3.1.86), no gene assigned.
- H+ + Myristoyl-ACP + Malonyl-acyl-carrierprotein- => CO2 + 3-oxohexadecanoyl-acp + ACP in the cytosol. Tetradecanoyl-[acyl-carrier protein]:malonyl-[acyl-carrier-protein] (EC 2.3.1.41, 2.3.1.85, 2.3.1.86, 2.3.1.179, 2.3.1.180), no gene assigned.
- NADPH + H+ + 3-oxohexadecanoyl-acp => NADP + R-3-hydroxypalmitoyl-acyl-carrierprotein- in the cytosol. (3R)-3-Hydroxypalmitoyl-[acyl-carrier-protein]:NADP+ oxidoreductase (EC 1.1.1.100, 2.3.1.85, 2.3.1.86), no gene assigned.
- R-3-hydroxypalmitoyl-acyl-carrierprotein- <=> H2O + (2E)-Hexadecenoyl-[acp] in the cytosol. (3R)-3-Hydroxypalmitoyl-[acyl-carrier-protein] hydro-lyase (EC 2.3.1.85, 2.3.1.86, 4.2.1.61), no gene assigned.
- NADH + H+ + (2E)-Hexadecenoyl-[acp] => NAD + hexadecanoyl-acp in the cytosol. Hexadecanoyl-[acyl-carrier protein]:malonyl-CoA (EC 1.3.1.9, 2.3.1.86), no gene assigned.
- H2O + Dodecanoyl-ACP => H+ + ddca + ACP in the cytosol. Dodecanoyl-[acyl-carrier-protein] hydrolase (EC 3.1.2.21, 3.1.2.14), no gene assigned.
- H2O + Decanoyl-ACP => H+ + Decanoate + ACP in the cytosol. fatty-acyl-ACP hydrolase (EC 3.1.2.14, 3.1.2.-), no gene assigned.
- H+ + Butyryl-ACP + Malonyl-acyl-carrierprotein- => CO2 + 3-Oxohexanoyl-[acp] + ACP in the cytosol. butyryl-[acyl-carrier protein]:malonyl-[acyl-carrier-protein] (EC 2.3.1.41, 2.3.1.85, 2.3.1.86, 2.3.1.179, 2.3.1.180), no gene assigned.
- NADPH + H+ + 3-Oxohexanoyl-[acp] => NADP + D-3-Hydroxyhexanoyl-[acp] in the cytosol. (3R)-3-Hydroxyhexanoyl-[acyl-carrier-protein]:NADP+ oxidoreductase (EC 1.1.1.100, 2.3.1.85, 2.3.1.86), no gene assigned.
- D-3-Hydroxyhexanoyl-[acp] <=> H2O + (2E)-Hexenoyl-[acp] in the cytosol. (3R)-3-Hydroxybutanoyl-[acyl-carrier-protein] hydro-lyase (EC 2.3.1.85, 2.3.1.86, 4.2.1.58), no gene assigned.
- NADH + H+ + (2E)-Hexenoyl-[acp] => NAD + Hexanoyl-ACP in the cytosol. Hexanoyl-[acyl-carrier protein]:malonyl-CoA (EC 1.3.1.9, 2.3.1.86), no gene assigned.
- H+ + Hexanoyl-ACP + Malonyl-acyl-carrierprotein- => CO2 + 3-oxooctanoyl-acp + ACP in the cytosol. hexanoyl-[acyl-carrier protein]:malonyl-[acyl-carrier-protein] (EC 2.3.1.41, 2.3.1.85, 2.3.1.86, 2.3.1.179, 2.3.1.180), no gene assigned.
- NADPH + H+ + 3-oxooctanoyl-acp => NADP + (R)-3-Hydroxyoctanoyl-[acyl-carrier protein] in the cytosol. (3R)-3-Hydroxyoctanoyl-[acyl-carrier-protein]:NADP+ oxidoreductase (EC 1.1.1.100, 2.3.1.85, 2.3.1.86), no gene assigned.
- (R)-3-Hydroxyoctanoyl-[acyl-carrier protein] <=> H2O + (2E)-Octenoyl-[acp] in the cytosol. (3R)-3-Hydroxybutanoyl-[acyl-carrier-protein] hydro-lyase (EC 2.3.1.85, 2.3.1.86, 4.2.1.58, 4.2.1.59, 4.2.1.61), no gene assigned.
- NADH + H+ + (2E)-Octenoyl-[acp] => NAD + Octanoyl-ACP in the cytosol. Octanoyl-[acyl-carrier protein]:malonyl-CoA (EC 1.3.1.9, 2.3.1.86), no gene assigned.
- H2O + Octanoyl-ACP => H+ + octanoate + ACP in the cytosol. fatty-acyl-ACP hydrolase (EC 3.1.2.14, 3.1.2.-), no gene assigned.
- H+ + Malonyl-acyl-carrierprotein- + Acetyl-ACP => CO2 + Acetoacetyl-ACP + ACP in the cytosol. Acyl-[acyl-carrier-protein]:malonyl-[acyl-carrier-protein] (EC 2.3.1.41, 2.3.1.85, 2.3.1.86, 2.3.1.179, 2.3.1.180), no gene assigned.
- NADP + (R)-3-Hydroxybutanoyl-[acyl-carrier protein] <=> NADPH + H+ + Acetoacetyl-ACP in the cytosol. (3R)-3-Hydroxybutanoyl-[acyl-carrier protein]:NADP+ oxidoreductase (EC 1.1.1.100, 2.3.1.85, 2.3.1.86), no gene assigned.
- (R)-3-Hydroxybutanoyl-[acyl-carrier protein] <=> H2O + But-2-enoyl-[acyl-carrier protein] in the cytosol. (3R)-3-Hydroxybutanoyl-[acyl-carrier-protein] hydro-lyase (EC 4.2.1.58), no gene assigned.
- NADH + H+ + But-2-enoyl-[acyl-carrier protein] => NAD + Butyryl-ACP in the cytosol. Butyryl-[acyl-carrier protein]:malonyl-CoA (EC 1.3.1.9, 2.3.1.86), no gene assigned.
- NADPH + H+ + 3-Oxostearoyl-[acp] => NADP + 3-Hydroxystearoyl-[acp] in the cytosol. 3oxoacyl-acp reductase (c18:0) (EC 1.1.1.100), no gene assigned.
- H2O + (2E)-Octadecenoyl-[acp] => 3-Hydroxystearoyl-[acp] in the cytosol. 3hydroxyacyl-acp dehydratase (c18:0) (EC 4.2.1.-), no gene assigned.
- NADH + H+ + (2E)-Octadecenoyl-[acp] => NAD + Stearoyl-[acyl-carrier protein] in the cytosol. rxn07579 (EC 1.3.1.-), no gene assigned.

Subsystem: Fatty acid biosynthesis